Putrescine biosynthesis I

Organism: Digitaria exilis
Source: Plant Reactome R-DEX-1119447; GO: obsolete putrescine biosynthetic process from arginine (GO:0033388)

Inferred computationally, by protein orthology, from the curated rice pathway; names of forms and residue numbers follow that pathway's proteins.

Parent pathway: Amine and polyamine biosynthesis

Steps:

Step 1. Arginine decarboxylase
Reaction: L-Arg -> CO2 + AGM
Compartment: cytosol
Catalysed by: Homologues of pyridoxal-dependent decarboxylase protein (LOC_OS06G04070.1), arginine decarboxylase activity (EC 4.1.1.19)
Where:
  L-Arg = L-argininium(1+)
  AGM = agmatinium(2+)
  Homologues of pyridoxal-dependent decarboxylase protein (LOC_OS06G04070.1) = any of Dexi4B01G0002110, Dexi4A01G0001990
Leads on, in another pathway, to: Agmatine deiminase (in Putrescine biosynthesis II)

Members (2): Dexi4A01G0001990, Dexi4B01G0002110